Lipoprotein biosynthesis (N-acyl transfer) in Pseudomonas arsenicoxydans

Class: Protein modification. Proteins placed by automatic annotation (unreviewed entries).

Member: apolipoprotein N-acyltransferase (EC 2.3.1.269). Genes: lnt (CUN61_09165, A0A4P6G246)
  N-terminal S-1,2-diacyl-sn-glyceryl-L-cysteinyl-[lipoprotein] + a glycerophospholipid = N-acyl-S-1,2-diacyl-sn-glyceryl-L-cysteinyl-[lipoprotein] + a 2-acyl-sn-glycero-3-phospholipid + H(+) [RHEA:48228]
